A KEGG organism pathway
Organism: Shewanella polaris (Prokaryotes > Bacteria > other Gammaproteobacteria > Shewanella)
The steps and any description are KEGG's general ones. This genome's genes are matched to them by orthology.

Reaction sequence 1 (genes listed for only part of it)
Step 1: GTP => Formamidopyrimidine nucleoside triphosphate. GTP + H2O <=> Formamidopyrimidine nucleoside triphosphate (R00428, EC 3.5.4.16). Catalysed by GTP cyclohydrolase IA: folE (FH971_00485), folE (FH971_03495).
Step 2: Formamidopyrimidine nucleoside triphosphate => 2,5-Diaminopyrimidine nucleoside triphosphate. Formamidopyrimidine nucleoside triphosphate + H2O <=> 2,5-Diaminopyrimidine nucleoside triphosphate + Formate (R05046, EC 3.5.4.16). Catalysed by GTP cyclohydrolase IA: folE.
Step 3: 2,5-Diaminopyrimidine nucleoside triphosphate <=> 2,5-Diamino-6-(5'-triphosphoryl-3',4'-trihydroxy-2'-oxopentyl)-amino-4-oxopyrimidine (R05048, EC 3.5.4.16). Catalysed by GTP cyclohydrolase IA: folE.
Step 4: 2,5-Diamino-6-(5'-triphosphoryl-3',4'-trihydroxy-2'-oxopentyl)-amino-4-oxopyrimidine => 7,8-Dihydroneopterin 3'-triphosphate. 7,8-Dihydroneopterin 3'-triphosphate + H2O <=> 2,5-Diamino-6-(5'-triphosphoryl-3',4'-trihydroxy-2'-oxopentyl)-amino-4-oxopyrimidine (R04639, EC 3.5.4.16). Catalysed by GTP cyclohydrolase IA: folE.
Step 5: 7,8-Dihydroneopterin 3'-triphosphate => Dihydroneopterin phosphate. Reaction R04638. No gene is listed for this step.
Step 6: Dihydroneopterin phosphate => 7,8-Dihydroneopterin. Reaction R04621. No gene is listed for this step.
- Alternative to steps 5-6: 7,8-Dihydroneopterin 3'-triphosphate => 7,8-Dihydroneopterin. 7,8-Dihydroneopterin 3'-triphosphate + 3 H2O <=> 7,8-Dihydroneopterin + 3 Orthophosphate (R04620, EC 3.1.3.1). Catalysed by alkaline phosphatase: FH971_02595, FH971_07135, FH971_07140; alkaline phosphatase D: FH971_18090.
Step 7: 7,8-Dihydroneopterin => 6-(Hydroxymethyl)-7,8-dihydropterin. 7,8-Dihydroneopterin <=> Glycolaldehyde + 6-(Hydroxymethyl)-7,8-dihydropterin (R03504, EC 4.1.2.25). Catalysed by 7,8-dihydroneopterin aldolase/epimerase/oxygenase: folB (FH971_04835).
Step 8: 6-(Hydroxymethyl)-7,8-dihydropterin => 6-Hydroxymethyl-7,8-dihydropterin diphosphate. ATP + 6-(Hydroxymethyl)-7,8-dihydropterin <=> AMP + 6-Hydroxymethyl-7,8-dihydropterin diphosphate (R03503, EC 2.7.6.3). Catalysed by 2-amino-4-hydroxy-6-hydroxymethyldihydropteridine diphosphokinase: folK (FH971_04840), folK (FH971_17025).
Step 9: From the product of step 7: 6-(Hydroxymethyl)-7,8-dihydropterin => Dihydropteroate. 6-(Hydroxymethyl)-7,8-dihydropterin + 4-Aminobenzoate <=> Dihydropteroate + H2O (R03066, EC 2.5.1.15). Catalysed by dihydropteroate synthase: folP (FH971_15135).
Step 10: From the product of step 8: 6-Hydroxymethyl-7,8-dihydropterin diphosphate => Dihydropteroate. 6-Hydroxymethyl-7,8-dihydropterin diphosphate + 4-Aminobenzoate <=> Diphosphate + Dihydropteroate (R03067, EC 2.5.1.15). Catalysed by dihydropteroate synthase: folP.
Step 11: Dihydropteroate => Dihydrofolate. ATP + Dihydropteroate + L-Glutamate <=> ADP + Orthophosphate + Dihydrofolate (R02237, EC 6.3.2.12, 6.3.2.17). Catalysed by dihydrofolate synthase / folylpolyglutamate synthase: folC (FH971_12675).
Step 12: Dihydrofolate <=> Tetrahydrofolate. Tetrahydrofolate + NAD+ <=> Dihydrofolate + NADH + H+ (R00936, EC 1.5.1.3). Catalysed by dihydrofolate reductase: folA (FH971_04175); dihydromonapterin reductase / dihydrofolate reductase: folM (FH971_03500). Alternatively: Tetrahydrofolate + NADP+ <=> Dihydrofolate + NADPH + H+ (R00939, EC 1.5.1.3). Catalysed by dihydrofolate reductase: folA; dihydromonapterin reductase / dihydrofolate reductase: folM.

Reaction sequence 2
Step 1: GTP => (8S)-3',8-Cyclo-7,8-dihydroguanosine 5'-triphosphate. GTP + S-Adenosyl-L-methionine + Reduced acceptor <=> (8S)-3',8-Cyclo-7,8-dihydroguanosine 5'-triphosphate + 5'-Deoxyadenosine + L-Methionine + Acceptor (R09394, EC 4.1.99.22). Catalysed by GTP 3',8-cyclase: moaA (FH971_19260), moaA (FH971_19785).
Step 2: (8S)-3',8-Cyclo-7,8-dihydroguanosine 5'-triphosphate => Precursor Z. (8S)-3',8-Cyclo-7,8-dihydroguanosine 5'-triphosphate + H2O <=> Precursor Z + Diphosphate (R11372, EC 4.6.1.17). Catalysed by cyclic pyranopterin monophosphate synthase: moaC (FH971_19255).
Step 3: Precursor Z => Molybdopterin. Precursor Z + 2 Thiocarboxy-[sulfur-carrier protein] <=> Molybdopterin + 2 Sulfur-carrier protein (R09395, EC 2.8.1.12). Catalysed by molybdopterin synthase catalytic subunit: moaE (FH971_19245).
Step 4: Molybdopterin => Adenylated molybdopterin. ATP + Molybdopterin <=> Diphosphate + Adenylated molybdopterin (R09726, EC 2.7.7.75). Catalysed by molybdopterin adenylyltransferase: FH971_20045.
Step 5: Adenylated molybdopterin => Molybdoenzyme molybdenum cofactor. Adenylated molybdopterin + Molybdate <=> Molybdoenzyme molybdenum cofactor + AMP + H2O (R09735, EC 2.10.1.1). Catalysed by molybdopterin molybdotransferase: FH971_19190, FH971_19780.

Reaction sequence 3 (genes listed for only part of it)
Step 1: GTP => Formamidopyrimidine nucleoside triphosphate. Reaction R00428 (folE), as in step 1 of reaction sequence 1.
Step 2: Formamidopyrimidine nucleoside triphosphate => 2,5-Diaminopyrimidine nucleoside triphosphate. Reaction R05046 (folE), as in step 2 of reaction sequence 1.
Step 3: 2,5-Diaminopyrimidine nucleoside triphosphate => 2,5-Diamino-6-(5'-triphosphoryl-3',4'-trihydroxy-2'-oxopentyl)-amino-4-oxopyrimidine. Reaction R05048 (folE), as in step 3 of reaction sequence 1.
Step 4: 2,5-Diamino-6-(5'-triphosphoryl-3',4'-trihydroxy-2'-oxopentyl)-amino-4-oxopyrimidine => 7,8-Dihydroneopterin 3'-triphosphate. Reaction R04639 (folE), as in step 4 of reaction sequence 1.
Step 5: 7,8-Dihydroneopterin 3'-triphosphate => 6-Carboxy-5,6,7,8-tetrahydropterin. Reaction R09959. No gene is listed for this step.
Step 6: 6-Carboxy-5,6,7,8-tetrahydropterin => 7-Carboxy-7-carbaguanine. 6-Carboxy-5,6,7,8-tetrahydropterin <=> 7-Carboxy-7-carbaguanine + Ammonia (R10002, EC 4.3.99.3). Catalysed by 7-carboxy-7-deazaguanine synthase: queE (FH971_10580).
Step 7: 7-Carboxy-7-carbaguanine => 7-Cyano-7-carbaguanine. 2 ATP + Ammonia + 7-Carboxy-7-carbaguanine <=> 2 AMP + 2 Diphosphate + 7-Cyano-7-carbaguanine (R09978, EC 6.3.4.20). Catalysed by 7-cyano-7-deazaguanine synthase: queC (FH971_10585).
Step 8: 7-Cyano-7-carbaguanine => 7-Aminomethyl-7-carbaguanine. 7-Aminomethyl-7-carbaguanine + 2 NADP+ <=> 7-Cyano-7-carbaguanine + 2 NADPH + 2 H+ (R07605, EC 1.7.1.13). Catalysed by 7-cyano-7-deazaguanine reductase: queF (FH971_13420).

Further reactions
- GTP => 2,5-Diamino-6-(5-phospho-D-ribosylamino)pyrimidin-4(3H)-one. GTP + 4 H2O <=> Formate + 2,5-Diamino-6-(5-phospho-D-ribosylamino)pyrimidin-4(3H)-one + 2 Orthophosphate (R00425, EC 3.5.4.25). Catalysed by GTP cyclohydrolase II: ribA (FH971_07620); 3,4-dihydroxy 2-butanone 4-phosphate synthase / GTP cyclohydrolase II: ribB (FH971_14895).
- 7,8-Dihydroneopterin 3'-triphosphate <=> 7,8-Dihydromonapterin 3'-triphosphate (R11082, EC 5.1.99.7). Catalysed by D-erythro-7,8-dihydroneopterin triphosphate epimerase: folX (FH971_03490), folX (FH971_07045).
- 7,8-Dihydroneopterin => 7,8-Dihydroxanthopterin. 7,8-Dihydroneopterin + Oxygen <=> 7,8-Dihydroxanthopterin + Formate + Glycolaldehyde (R11037, EC 1.13.11.81). Catalysed by 7,8-dihydroneopterin aldolase/epimerase/oxygenase: folB.
- 7,8-Dihydroneopterin <=> 7,8-Dihydromonapterin (R11073, EC 5.1.99.8). Catalysed by 7,8-dihydroneopterin aldolase/epimerase/oxygenase: folB.
- 7,8-Dihydromonapterin => 5,6,7,8-Tetrahydromonapterin. 5,6,7,8-Tetrahydromonapterin + NADP+ <=> 7,8-Dihydromonapterin + NADPH + H+ (R11019, EC 1.5.1.50). Catalysed by dihydromonapterin reductase / dihydrofolate reductase: folM.
- Dihydrofolate <=> Folate. Dihydrofolate + NAD+ <=> Folate + NADH + H+ (R02235, EC 1.5.1.3). Catalysed by dihydrofolate reductase: folA.
- Folate => Tetrahydrofolate. Tetrahydrofolate + 2 NAD+ <=> Folate + 2 NADH + 2 H+ (R00937, EC 1.5.1.3). Catalysed by dihydrofolate reductase: folA.
- Tetrahydrofolate <=> THF-L-glutamate. ATP + Tetrahydrofolate + L-Glutamate <=> ADP + Orthophosphate + THF-L-glutamate (R00942, EC 6.3.2.17). Catalysed by dihydrofolate synthase / folylpolyglutamate synthase: folC.
- Folate => Tetrahydrofolate. Tetrahydrofolate + 2 NADP+ <=> Folate + 2 NADPH + 2 H+ (R00940, EC 1.5.1.3). Catalysed by dihydrofolate reductase: folA.
- Dihydrofolate <=> Folate. Dihydrofolate + NADP+ <=> Folate + NADPH + H+ (R02236, EC 1.5.1.3). Catalysed by dihydrofolate reductase: folA.
- Tetrahydrobiopterin => 4a-Hydroxytetrahydrobiopterin. L-Phenylalanine + Tetrahydrobiopterin + Oxygen <=> L-Tyrosine + 4a-Hydroxytetrahydrobiopterin (R07211, EC 1.14.16.1). Catalysed by phenylalanine-4-hydroxylase: FH971_13030.
- 4a-Hydroxytetrahydrobiopterin => Dihydrobiopterin. 4a-Hydroxytetrahydrobiopterin <=> Dihydrobiopterin + H2O (R04734, EC 4.2.1.96). Catalysed by 4a-hydroxytetrahydrobiopterin dehydratase: FH971_13025.
- 7,8-Dihydrobiopterin => Tetrahydrobiopterin. Tetrahydrobiopterin + NADP+ <=> 7,8-Dihydrobiopterin + NADPH + H+ (R11765, EC 1.5.1.3). Catalysed by dihydrofolate reductase: folA.
- Molybdoenzyme molybdenum cofactor => Guanylyl molybdenum cofactor. Molybdoenzyme molybdenum cofactor + GTP <=> Guanylyl molybdenum cofactor + Diphosphate (R11581, EC 2.7.7.77). Catalysed by molybdenum cofactor guanylyltransferase: mobA (FH971_19775).
- Molybdoenzyme molybdenum cofactor => Cytidylyl molybdenum cofactor. Molybdoenzyme molybdenum cofactor + CTP <=> Cytidylyl molybdenum cofactor + Diphosphate (R11582, EC 2.7.7.76). Catalysed by molybdenum cofactor cytidylyltransferase: FH971_12550.
- Chorismate => 4-Amino-4-deoxychorismate. Chorismate + L-Glutamine <=> 4-Amino-4-deoxychorismate + L-Glutamate (R01716, EC 2.6.1.85). Catalysed by para-aminobenzoate synthetase component II: FH971_17140; para-aminobenzoate synthetase component I: pabB (FH971_09155).
- 4-Amino-4-deoxychorismate => 4-Aminobenzoate. 4-Amino-4-deoxychorismate <=> 4-Aminobenzoate + Pyruvate (R05553, EC 4.1.3.38). Catalysed by 4-amino-4-deoxychorismate lyase: pabC (FH971_11250).
- THF-polyglutamate <=> THF-polyglutamate. ATP + THF-polyglutamate(n) + L-Glutamate <=> ADP + Orthophosphate + THF-polyglutamate(n+1) (R04241, EC 6.3.2.17). Catalysed by dihydrofolate synthase / folylpolyglutamate synthase: folC.

This pathway is Folate biosynthesis - Shewanella polaris.
KEGG pathway spol00790
Class: Metabolism > Metabolism of cofactors and vitamins

Modules complete in this genome
- Tetrahydrofolate biosynthesis, GTP => THF (M00126)
- Molybdenum cofactor biosynthesis, GTP => molybdenum cofactor (M00880)
